# Cytoskeleton organisation > nuclear dynamics > nuclear shape determination > CRWN-interacting protein (KAKU4)

Organism: Capsicum annuum
Source: MapMan bin assignment (PLAZA 5.0)

Genes assigned to this bin (2):
- CAN.G673.14
- CAN.G1433.1

Identifier: 20.4.3.2
Parent bin: Cytoskeleton organisation > nuclear dynamics > nuclear shape determination
